A KEGG organism pathway
Organism: Janibacter cremeus (Prokaryotes > Bacteria > Actinomycetota > Janibacter)
Projected from a reference pathway through KEGG orthologs, so not all of it need apply to this organism.

## Reactions
  Benzoyl phosphate => Benzoate. Benzoyl phosphate + H2O <=> Benzoate + Orthophosphate (R01421, EC 3.6.1.7). Catalysed by acylphosphatase: O9K63_01310.
  Crotonoyl-CoA => (S)-3-Hydroxybutanoyl-CoA. (S)-3-Hydroxybutanoyl-CoA <=> Crotonoyl-CoA + H2O (R03026, EC 4.2.1.17). Catalysed by enoyl-CoA hydratase: O9K63_00905, O9K63_09495.
  Thiobenzamide => Thiobenzamide S-oxide. Thiobenzamide + Oxygen + NADPH + H+ <=> Thiobenzamide S-oxide + NADP+ + H2O (R07836, EC 1.14.13.-). Catalysed by monooxygenase: O9K63_11030.
  Thiobenzamide S-oxide => Thiobenzamide S,S-dioxide. Thiobenzamide S-oxide + NADPH + H+ + Oxygen <=> Thiobenzamide S,S-dioxide + NADP+ + H2O (R07837, EC 1.14.13.-). Catalysed by monooxygenase: O9K63_11030.
  Benzamide => Benzoate. Benzamide + H2O <=> Benzoate + Ammonia (R05590, EC 3.5.1.4). Catalysed by amidase: O9K63_07495, O9K63_09885.

## Compounds on the reference map, across all species
Catechol; Anthranilate; Phenol; 4-Hydroxybenzoate; Benzoate; 2,3-Dihydroxybenzoate; 3,4-Dihydroxybenzoate; Benzaldehyde; Aniline; p-Benzoquinone; Benzoyl-CoA; Hydroquinone; 4-Aminobenzoate; 3-Hydroxyanthranilate; 4-Hydroxybenzaldehyde; 4-Hydroxy-3-methoxy-benzaldehyde; 4-Nitrophenol; Crotonoyl-CoA; 1,2,3-Trihydroxybenzene; (S)-3-Hydroxybutanoyl-CoA; Gallate; o-Methoxyphenol; (R)-Mandelate; (S)-Mandelate; 2-Aminophenol; alpha-Oxo-benzeneacetic acid; Phloroglucinol; 2-Maleylacetate; 4-Nitrocatechol; Anthraniloyl-CoA; 4-Hydroxyaniline; Hydroxylaminobenzene; Phenolic phosphate; Benzene-1,2,4-triol; 4-Hydroxybenzoyl-CoA; (S)-4-Hydroxymandelate; 4-Nitrophenyl phosphate; 4-Hydroxyphenylglyoxylate; 2-Pyrone-4,6-dicarboxylate; 2-Aminomuconate semialdehyde; (1E)-4-Oxobut-1-ene-1,2,4-tricarboxylate; 4-Carboxy-2-hydroxymuconate semialdehyde; 2-Amino-5-oxocyclohex-1-enecarbonyl-CoA; 3-O-Methylgallate; Benzoyl phosphate; Vanillyl alcohol; 4-Aminobenzenesulfonate; Terephthalate; Parathion; Aminoparathion; Paraoxon; Diethylthiophosphoric acid; Diethylphosphoric acid; Vanillate; 4-Carboxy-4'-sulfoazobenzene; 4-Sulfocatechol; 3-Sulfomuconate; 4-Sulfolactone; Dihydrophloroglucinol; Nitrobenzene; Nitrosobenzene; 2-Hydroxy-1,4-benzoquinone; (R)-Mandelamide; 1,4-Cyclohexanedione; Benzonitrile; Benzamide; Syringic acid; 3-Nitrophenol; 3-Hydroxyaminophenol; Aminohydroquinone; Phenylboronic acid; o-Nitrobenzoate; o-Hydroxylaminobenzoate; Cyclopropanecarboxylate; Cyclopropanecarboxyl-CoA; 3-Hydroxy-5-oxohexanoate; 3-Hydroxy-5-oxohexanoyl-CoA; Thiobenzamide; Thiobenzamide S-oxide; Thiobenzamide S,S-dioxide; 5-Carboxyvanillic acid; 4-Carboxy-2-hydroxy-6-methoxy-6-oxohexa-2,4-dienoate; 5,5'-Dehydrodivanillate; 2,2',3-Trihydroxy-3'-methoxy-5,5'-dicarboxybiphenyl; 4-[2-(5-Carboxy-2-hydroxy-3-methoxyphenyl)-2-oxoethylidene]-2-hydroxy-2-pentenedioate; 4-Aminocatechol; 4-Nitrobenzoate; 4-Hydroxylaminobenzoate

Name of this pathway: Aminobenzoate degradation - Janibacter cremeus
KEGG pathway jcr00627
Class: Metabolism > Xenobiotics biodegradation and metabolism

## Related pathways
  Benzoate degradation; Tryptophan metabolism
